Organism: Escherichia coli Nissle 1917
Source: ECOL316435-WGSCyc 22.0 (computationally predicted pathway/genome database)

Reactions in order:
1. UDP-α-D-galactose <=> UDP-D-glucose (EC 5.1.3.2)
   enzyme: UDP-glucose 4-epimerase, encoded by GNBM-4666
   enzyme: UDP-N-acetylglucosamine 4-epimerase) / UDP-glucose 4-epimerase, encoded by GNBM-1837
   follows step 4
2. β-D-galactose => α-D-galactose (EC 5.1.3.3)
   enzyme: Aldose 1-epimerase, encoded by GNBM-1834
   enzyme: Aldose 1-epimerase family protein YphB, encoded by GNBM-514
   enzyme: Aldose 1-epimerase family protein YeaD, encoded by GNBM-816
3. α-D-galactose + ATP => H+ + α-D-galactose 1-phosphate + ADP (EC 2.7.1.6)
   enzyme: Galactokinase, encoded by GNBM-1835
4. UDP-D-glucose + α-D-galactose 1-phosphate => UDP-α-D-galactose + α-D-glucose 1-phosphate (EC 2.7.7.12)
   no enzyme is linked to this step in the database
   follows step 1
5. α-D-glucose 1-phosphate => β-D-glucose 1-phosphate (spontaneous)
6. β-D-glucose 1-phosphate => β-D-glucose 6-phosphate (EC 5.4.2.6)
   enzyme: Beta-phosphoglucomutase, encoded by GNBM-2597
   follows step 4

Genes (7): GNBM-4666, GNBM-1837, GNBM-1834, GNBM-514, GNBM-816, GNBM-1835, GNBM-2597

This is the pathway galactose degradation I (Leloir pathway)

Identifier: PWY-6317
Synonyms: Leloir pathway
Pathway class: Galactose Degradation
Evidence: computational
